Organism: Hymenobacter fodinae. Proteins placed by automatic annotation (unreviewed entries).

Sub-pathway: phenylpyruvate from prephenate
Step 1 of 1: prephenate dehydratase (EC 4.2.1.51). Genes: EU556_00745 (A0A4Z0PA16)
  prephenate + H(+) = 3-phenylpyruvate + CO2 + H2O [RHEA:21648]

Pathway: L-phenylalanine biosynthesis (amino-acid biosynthesis) in Hymenobacter fodinae.
